UDP-N-acetyl-alpha-D-glucosamine biosynthesis in Anisakis simplex

Class: Nucleotide-sugar biosynthesis. Proteins placed by automatic annotation (unreviewed entries).

Sub-pathway: N-acetyl-alpha-D-glucosamine 1-phosphate from alpha-D-glucosamine 6-phosphate (route I)
Step 1 of 2: glucosamine-phosphate N-acetyltransferase (EC 2.3.1.4). Genes: ASIM_LOCUS13514 (A0A0M3JZX2)
  D-glucosamine 6-phosphate + acetyl-CoA = N-acetyl-D-glucosamine 6-phosphate + CoA + H(+) [RHEA:10292]
